A KEGG organism pathway
Organism: Oleispira antarctica (Prokaryotes > Bacteria > other Gammaproteobacteria > Oleispira)
The steps and any description are KEGG's general ones. This genome's genes are matched to them by orthology.

Reaction sequence 1
1) D-Glucose 1-phosphate => dTDP-glucose. dTTP + D-Glucose 1-phosphate <=> Diphosphate + dTDP-glucose (R02328, EC 2.7.7.24). Catalysed by glucose-1-phosphate thymidylyltransferase: rmlA (OLEAN_C19720).
2) dTDP-glucose => dTDP-4-oxo-6-deoxy-D-glucose. dTDP-glucose <=> dTDP-4-oxo-6-deoxy-D-glucose + H2O (R06513, EC 4.2.1.46). Catalysed by dTDP-glucose 4,6-dehydratase: rffG (OLEAN_C19690).
3) dTDP-4-oxo-6-deoxy-D-glucose <=> dTDP-4-dehydro-beta-L-rhamnose (R06514, EC 5.1.3.13). Catalysed by dTDP-4-dehydrorhamnose 3,5-epimerase: rmlC (OLEAN_C19710).
4) dTDP-4-dehydro-beta-L-rhamnose => dTDP-L-rhamnose. dTDP-L-rhamnose + NADP+ <=> dTDP-4-dehydro-beta-L-rhamnose + NADPH + H+ (R02777, EC 1.1.1.133). Catalysed by dTDP-4-dehydrorhamnose reductase: rfbD (OLEAN_C19700), rfbD (OLEAN_C03050).

Reaction sequence 2 (genes listed for only part of it)
1) UDP-N-acetyl-alpha-D-glucosamine => UDP-N-acetyl-2-amino-2-deoxy-D-glucuronate. UDP-N-acetyl-alpha-D-glucosamine + 2 NAD+ + H2O <=> UDP-N-acetyl-2-amino-2-deoxy-D-glucuronate + 2 NADH + 2 H+ (R00421, EC 1.1.1.136). Catalysed by UDP-N-acetyl-D-glucosamine/UDP-N-acetyl-D-galactosamine dehydrogenase: OLEAN_C24700.
2) UDP-N-acetyl-2-amino-2-deoxy-D-glucuronate <=> UDP-N-acetyl-D-galactosaminuronic acid. Reaction R08706. No gene is listed for this step.
3) From the substrate of step 1: UDP-N-acetyl-alpha-D-glucosamine => UDP-N-acetyl-D-galactosamine. Reaction R00418. No gene is listed for this step.
4) UDP-N-acetyl-D-galactosamine => UDP-N-acetyl-D-galactosaminuronic acid. UDP-N-acetyl-D-galactosamine + 2 NAD+ + H2O <=> UDP-N-acetyl-D-galactosaminuronic acid + 2 NADH + 2 H+ (R06894, EC 1.1.1.-). Catalysed by UDP-N-acetyl-D-glucosamine/UDP-N-acetyl-D-galactosamine dehydrogenase: OLEAN_C24700.

Further reactions
  UDP-N-acetyl-alpha-D-glucosamine => UDP-2-acetamido-2,6-dideoxy-beta-L-arabino-hexos-4-ulose. UDP-N-acetyl-alpha-D-glucosamine <=> UDP-2-acetamido-2,6-dideoxy-beta-L-arabino-hexos-4-ulose + H2O (R09697, EC 4.2.1.115). Catalysed by UDP-N-acetylglucosamine 4,6-dehydratase: OLEAN_C14010.
  UDP-N-acetyl-alpha-D-glucosamine => UDP-2-acetamido-4-dehydro-2,6-dideoxyglucose. UDP-N-acetyl-alpha-D-glucosamine <=> UDP-2-acetamido-4-dehydro-2,6-dideoxyglucose + H2O (R10266, EC 4.2.1.135). Catalysed by UDP-N-acetylglucosamine 4,6-dehydratase: wbgZ (OLEAN_C14160).
  UDP-glucose => UDP-glucuronate. UDP-glucose + H2O + 2 NAD+ <=> UDP-glucuronate + 2 NADH + 2 H+ (R00286, EC 1.1.1.22). Catalysed by UDPglucose 6-dehydrogenase: OLEAN_C14000, ugd (OLEAN_C18990).
  Pseudaminic acid => CMP-pseudaminic acid. Pseudaminic acid + CTP <=> CMP-pseudaminic acid + Diphosphate (R09843, EC 2.7.7.81). Catalysed by pseudaminic acid cytidylyltransferase: neuA (OLEAN_C14040).
  CDP-4-dehydro-6-deoxy-D-glucose => CDP-4-dehydro-3,6-dideoxy-D-glucose. CDP-4-dehydro-3,6-dideoxy-D-glucose + NAD+ + H2O <=> CDP-4-dehydro-6-deoxy-D-glucose + NADH + H+ (R03391, EC 1.17.1.1). Catalysed by CDP-4-dehydro-6-deoxyglucose reductase, E3: OLEAN_C36970.
  CDP-4-dehydro-6-deoxy-D-glucose => CDP-4-dehydro-3,6-dideoxy-D-glucose. CDP-4-dehydro-3,6-dideoxy-D-glucose + NADP+ + H2O <=> CDP-4-dehydro-6-deoxy-D-glucose + NADPH + H+ (R03392, EC 1.17.1.1). Catalysed by CDP-4-dehydro-6-deoxyglucose reductase, E3: OLEAN_C36970.
  D-Mannose 1-phosphate <=> GDP-mannose. GTP + D-Mannose 1-phosphate <=> Diphosphate + GDP-mannose (R00885, EC 2.7.7.13). Catalysed by mannose-1-phosphate guanylyltransferase: manC (OLEAN_C19450).
  D-Glucose 1-phosphate <=> UDP-glucose. UTP + D-Glucose 1-phosphate <=> Diphosphate + UDP-glucose (R00289, EC 2.7.7.9). Catalysed by UTP--glucose-1-phosphate uridylyltransferase: galU (OLEAN_C19630), galU (OLEAN_C25170).
  N-Acetyl-alpha-D-glucosamine 1-phosphate => UDP-N-acetyl-alpha-D-glucosamine. UTP + N-Acetyl-alpha-D-glucosamine 1-phosphate <=> Diphosphate + UDP-N-acetyl-alpha-D-glucosamine (R00416, EC 2.7.7.23). Catalysed by bifunctional UDP-N-acetylglucosamine pyrophosphorylase / glucosamine-1-phosphate N-acetyltransferase: glmU (OLEAN_C38950).

Other genes on the map
  galE (OLEAN_C19620): Putative UDP-glucose 4-epimerase [K01784; EC 5.1.3.2]
  OLEAN_C14060: NDP-sugar dehydratase/epimerase [K01784; EC 5.1.3.2]
  manB (OLEAN_C25180): Phosphomannomutase [K01840; EC 5.4.2.8]

Name of this pathway: O-Antigen nucleotide sugar biosynthesis - Oleispira antarctica
KEGG pathway oai00541
Class: Metabolism > Glycan biosynthesis and metabolism

Modules complete in this genome
  CMP-KDO biosynthesis, ribulose-5P => CMP-KDO (M00063)
  ADP-LDmanHep biosynthesis, sedoheptulose-7P => ADP-LDmanHep (M00064)
  dTDP-L-Rha biosynthesis, Glc-1P => dTDP-L-Rha (M00793)
